# alpha-Linolenic acid metabolism - Bacillus velezensis YAU B9601-Y2
KEGG pathway bqy00592
Organism: Bacillus velezensis YAU B9601-Y2 (Prokaryotes > Bacteria > Bacilli > Bacillus)
Projected from a reference pathway through KEGG orthologs, so not all of it need apply to this organism.
Class: Metabolism > Lipid metabolism

[Reactions]
- 3-Oxo-OPC8-CoA => OPC6-CoA. OPC6-CoA + Acetyl-CoA <=> CoA + 3-Oxo-OPC8-CoA (R07891, EC 2.3.1.16). Catalysed by acetyl-CoA acyltransferase: yusK (MUS_3586).
- 3-Oxo-OPC6-CoA => OPC4-CoA. OPC4-CoA + Acetyl-CoA <=> CoA + 3-Oxo-OPC6-CoA (R07895, EC 2.3.1.16). Catalysed by acetyl-CoA acyltransferase: yusK.
- 3-Oxo-OPC4-CoA => (+)-7-Isojasmonic acid CoA. (+)-7-Isojasmonic acid CoA + Acetyl-CoA <=> CoA + 3-Oxo-OPC4-CoA (R07899, EC 2.3.1.16). Catalysed by acetyl-CoA acyltransferase: yusK.

[Compounds on the reference map, across all species]
Phosphatidylcholine; (9S,13S,15Z)-12-Oxophyto-10,15-dienoate; (9Z,15Z)-(13S)-12,13-Epoxyoctadeca-9,11,15-trienoic acid; (9S,13S,15Z)-12-Oxo-10,11-dihydrophyto-15-enoate; 13(S)-HPOT; (9Z,12Z,15Z)-Octadecatrienoic acid; (-)-Jasmonic acid; 3-Hexenol; Methyl jasmonate; Stearidonic acid; Traumatic acid; Traumatin; 3-Hexenal; 12-Oxo-9(Z)-dodecenoic acid; 13(S)-HOT; (+)-7-Isojasmonic acid; (+)-7-Isomethyljasmonate; Etherolenic acid; Colnelenic acid; 9(S)-HPOT; 9-Oxononanoic acid; 3,6-Nonadienal; 9,10-EOT; 10-OPDA; 9(S)-HOT; OPC8-CoA; trans-2-Enoyl-OPC8-CoA; 3-Oxo-OPC8-CoA; OPC6-CoA; trans-2-Enoyl-OPC6-CoA; 3-Oxo-OPC6-CoA; OPC4-CoA; trans-2-Enoyl-OPC4-CoA; 3-Oxo-OPC4-CoA; (+)-7-Isojasmonic acid CoA; 2(R)-HPOT; 2(R)-HOT; Heptadecatrienal; Norlinolenic acid; Volicitin; 17-Hydroxylinolenic acid; (3Z)-Hex-3-en-1-yl acetate; 9-Hydroxy-12-oxo-10(E),15(Z)-octadecadienoic acid; 9-Hydroxy-12-oxo-15(Z)-octadecenoic acid
